Fatty acid biosynthesis - Frankia alni
KEGG pathway fal00061
Organism: Frankia alni (Prokaryotes > Bacteria > Actinomycetota > Frankia)
Derived from the reference map by orthology, which does not show that the pathway is active here.
Class: Metabolism > Lipid metabolism

## Fatty acid biosynthesis, initiation (module M00082, complete in this genome)
(1) Acetyl-CoA <=> Malonyl-CoA. ATP + Acetyl-CoA + HCO3- <=> ADP + Orthophosphate + Malonyl-CoA (R00742, EC 6.4.1.2). Catalysed by acetyl-CoA carboxylase, biotin carboxylase subunit: accC (FRAAL3198); acetyl-CoA carboxylase biotin carboxyl carrier protein: accB (FRAAL3197), FRAAL6005; acetyl-CoA/propionyl-CoA/long-chain acyl-CoA carboxylase, biotin carboxylase, biotin carboxyl carrier protein: accC (FRAAL3198), accC (FRAAL1210); acetyl-CoA/propionyl-CoA carboxylase carboxyl transferase subunit: FRAAL3857, pccB (FRAAL5672).
(2) Malonyl-CoA => Malonyl-[acyl-carrier protein]. Malonyl-CoA + Acyl-carrier protein <=> CoA + Malonyl-[acyl-carrier protein] (R01626, EC 2.3.1.39). Catalysed by [acyl-carrier-protein] S-malonyltransferase: FRAAL5668.
(3) From the substrate of step 1: Acetyl-CoA => Acetyl-[acyl-carrier protein]. Reaction R01624. No gene is listed for this step.
(4) Acetyl-[acyl-carrier protein] + Malonyl-[acyl-carrier protein] => Acetoacetyl-[acp]. Acetyl-[acyl-carrier protein] + Malonyl-[acyl-carrier protein] <=> Acetoacetyl-[acp] + CO2 + Acyl-carrier protein (R04355, EC 2.3.1.179). Catalysed by 3-oxoacyl-[acyl-carrier-protein] synthase II: fabF (FRAAL3652), fab (FRAAL5671).
  Alternative to steps 3-4: Acetyl-CoA + Malonyl-[acyl-carrier protein] => Acetoacetyl-[acp]. Acetyl-CoA + Malonyl-[acyl-carrier protein] <=> Acetoacetyl-[acp] + CoA + CO2 (R10707, EC 2.3.1.180). Catalysed by 3-oxoacyl-[acyl-carrier-protein] synthase III: fabH (FRAAL0996), FRAAL4077, fabH (FRAAL5669).

## Further reactions
  Acetoacetyl-[acp] <=> (3R)-3-Hydroxybutanoyl-[acyl-carrier protein]. (3R)-3-Hydroxybutanoyl-[acyl-carrier protein] + NADP+ <=> Acetoacetyl-[acp] + NADPH + H+ (R04533, EC 1.1.1.100). Catalysed by 3-oxoacyl-[acyl-carrier protein] reductase: FRAAL0194, FRAAL3362, FRAAL3460, FRAAL3479, FRAAL3528, FRAAL3666, fabG (FRAAL4385), conserved hypothetical protein (FRAAL5011), putative oxidoreductase (FRAAL5293), FRAAL5468, fabG (FRAAL5558), FRAAL6450.
  But-2-enoyl-[acyl-carrier protein] <=> Butyryl-[acp]. Butyryl-[acp] + NAD+ <=> But-2-enoyl-[acyl-carrier protein] + NADH + H+ (R04429, EC 1.3.1.9). Catalysed by enoyl-[acyl-carrier protein] reductase II: FRAAL3436.
  Butyryl-[acp] + Malonyl-[acyl-carrier protein] => 3-Oxohexanoyl-[acp]. Butyryl-[acp] + Malonyl-[acyl-carrier protein] <=> 3-Oxohexanoyl-[acp] + CO2 + Acyl-carrier protein (R04952, EC 2.3.1.179). Catalysed by 3-oxoacyl-[acyl-carrier-protein] synthase II: fabF, fab.
  3-Oxohexanoyl-[acp] <=> (3R)-3-Hydroxyhexanoyl-[acyl-carrier protein]. (3R)-3-Hydroxyhexanoyl-[acyl-carrier protein] + NADP+ <=> 3-Oxohexanoyl-[acp] + NADPH + H+ (R04953, EC 1.1.1.100). Catalysed by 3-oxoacyl-[acyl-carrier protein] reductase: FRAAL0194, FRAAL3362, FRAAL3460, FRAAL3479, FRAAL3528, FRAAL3666, fabG, conserved hypothetical protein, putative oxidoreductase, FRAAL5468, FRAAL6450.
  trans-Hex-2-enoyl-[acp] <=> Hexanoyl-[acp]. Hexanoyl-[acp] + NAD+ <=> trans-Hex-2-enoyl-[acp] + NADH + H+ (R04955, EC 1.3.1.9). Catalysed by enoyl-[acyl-carrier protein] reductase II: FRAAL3436.
  Hexanoyl-[acp] + Malonyl-[acyl-carrier protein] => 3-Oxooctanoyl-[acp]. Hexanoyl-[acp] + Malonyl-[acyl-carrier protein] <=> 3-Oxooctanoyl-[acp] + CO2 + Acyl-carrier protein (R04957, EC 2.3.1.179). Catalysed by 3-oxoacyl-[acyl-carrier-protein] synthase II: fabF, fab.
  3-Oxooctanoyl-[acp] <=> (3R)-3-Hydroxyoctanoyl-[acyl-carrier protein]. (3R)-3-Hydroxyoctanoyl-[acyl-carrier protein] + NADP+ <=> 3-Oxooctanoyl-[acp] + NADPH + H+ (R04536, EC 1.1.1.100). Catalysed by 3-oxoacyl-[acyl-carrier protein] reductase: FRAAL0194, FRAAL3362, FRAAL3460, FRAAL3479, FRAAL3528, FRAAL3666, fabG, conserved hypothetical protein, putative oxidoreductase, FRAAL5468, FRAAL6450.
  trans-Oct-2-enoyl-[acp] <=> Octanoyl-[acp]. Octanoyl-[acp] + NAD+ <=> trans-Oct-2-enoyl-[acp] + NADH + H+ (R04958, EC 1.3.1.9). Catalysed by enoyl-[acyl-carrier protein] reductase II: FRAAL3436.
  Octanoyl-[acp] + Malonyl-[acyl-carrier protein] => 3-Oxodecanoyl-[acp]. Octanoyl-[acp] + Malonyl-[acyl-carrier protein] <=> 3-Oxodecanoyl-[acp] + CO2 + Acyl-carrier protein (R04960, EC 2.3.1.179). Catalysed by 3-oxoacyl-[acyl-carrier-protein] synthase II: fabF, fab.
  3-Oxodecanoyl-[acp] <=> (3R)-3-Hydroxydecanoyl-[acyl-carrier protein]. (3R)-3-Hydroxydecanoyl-[acyl-carrier protein] + NADP+ <=> 3-Oxodecanoyl-[acp] + NADPH (R04534, EC 1.1.1.100). Catalysed by 3-oxoacyl-[acyl-carrier protein] reductase: FRAAL0194, FRAAL3362, FRAAL3460, FRAAL3479, FRAAL3528, FRAAL3666, fabG, conserved hypothetical protein, putative oxidoreductase, FRAAL5468, FRAAL6450.
  trans-Dec-2-enoyl-[acp] <=> Decanoyl-[acp]. Decanoyl-[acp] + NAD+ <=> trans-Dec-2-enoyl-[acp] + NADH + H+ (R04961, EC 1.3.1.9). Catalysed by enoyl-[acyl-carrier protein] reductase II: FRAAL3436.
  Decanoyl-[acp] + Malonyl-[acyl-carrier protein] => 3-Oxododecanoyl-[acp]. Decanoyl-[acp] + Malonyl-[acyl-carrier protein] <=> 3-Oxododecanoyl-[acp] + CO2 + Acyl-carrier protein (R04963, EC 2.3.1.179). Catalysed by 3-oxoacyl-[acyl-carrier-protein] synthase II: fabF, fab.
  3-Oxododecanoyl-[acp] <=> (3R)-3-Hydroxydodecanoyl-[acyl-carrier protein]. (3R)-3-Hydroxydodecanoyl-[acyl-carrier protein] + NADP+ <=> 3-Oxododecanoyl-[acp] + NADPH + H+ (R04964, EC 1.1.1.100). Catalysed by 3-oxoacyl-[acyl-carrier protein] reductase: FRAAL0194, FRAAL3362, FRAAL3460, FRAAL3479, FRAAL3528, FRAAL3666, fabG, conserved hypothetical protein, putative oxidoreductase, FRAAL5468, FRAAL6450.
  trans-Dodec-2-enoyl-[acp] <=> Dodecanoyl-[acyl-carrier protein]. Dodecanoyl-[acyl-carrier protein] + NAD+ <=> trans-Dodec-2-enoyl-[acp] + NADH + H+ (R04724, EC 1.3.1.9). Catalysed by enoyl-[acyl-carrier protein] reductase II: FRAAL3436.
  Dodecanoyl-[acyl-carrier protein] + Malonyl-[acyl-carrier protein] => 3-Oxotetradecanoyl-[acp]. Dodecanoyl-[acyl-carrier protein] + Malonyl-[acyl-carrier protein] <=> 3-Oxotetradecanoyl-[acp] + CO2 + Acyl-carrier protein (R04726, EC 2.3.1.179). Catalysed by 3-oxoacyl-[acyl-carrier-protein] synthase II: fabF, fab.
  3-Oxotetradecanoyl-[acp] <=> (3R)-3-Hydroxytetradecanoyl-[acyl-carrier protein]. (3R)-3-Hydroxytetradecanoyl-[acyl-carrier protein] + NADP+ <=> 3-Oxotetradecanoyl-[acp] + NADPH + H+ (R04566, EC 1.1.1.100). Catalysed by 3-oxoacyl-[acyl-carrier protein] reductase: FRAAL0194, FRAAL3362, FRAAL3460, FRAAL3479, FRAAL3528, FRAAL3666, fabG, conserved hypothetical protein, putative oxidoreductase, FRAAL5468, FRAAL6450.
  trans-Tetradec-2-enoyl-[acp] <=> Tetradecanoyl-[acp]. Tetradecanoyl-[acp] + NAD+ <=> trans-Tetradec-2-enoyl-[acp] + NADH + H+ (R04966, EC 1.3.1.9). Catalysed by enoyl-[acyl-carrier protein] reductase II: FRAAL3436.
  Tetradecanoyl-[acp] + Malonyl-[acyl-carrier protein] => 3-Oxohexadecanoyl-[acp]. Tetradecanoyl-[acp] + Malonyl-[acyl-carrier protein] <=> 3-Oxohexadecanoyl-[acp] + CO2 + Acyl-carrier protein (R04968, EC 2.3.1.179). Catalysed by 3-oxoacyl-[acyl-carrier-protein] synthase II: fabF, fab.
  3-Oxohexadecanoyl-[acp] <=> (3R)-3-Hydroxypalmitoyl-[acyl-carrier protein]. (3R)-3-Hydroxypalmitoyl-[acyl-carrier protein] + NADP+ <=> 3-Oxohexadecanoyl-[acp] + NADPH + H+ (R04543, EC 1.1.1.100). Catalysed by 3-oxoacyl-[acyl-carrier protein] reductase: FRAAL0194, FRAAL3362, FRAAL3460, FRAAL3479, FRAAL3528, FRAAL3666, fabG, conserved hypothetical protein, putative oxidoreductase, FRAAL5468, FRAAL6450.
  trans-Hexadec-2-enoyl-[acp] <=> Hexadecanoyl-[acp]. Hexadecanoyl-[acp] + NAD+ <=> trans-Hexadec-2-enoyl-[acp] + NADH + H+ (R04969, EC 1.3.1.9). Catalysed by enoyl-[acyl-carrier protein] reductase II: FRAAL3436.
  Hexadecanoic acid => Palmitoyl-CoA. ATP + Hexadecanoic acid + CoA <=> AMP + Palmitoyl-CoA + Diphosphate (R01280, EC 6.2.1.3). Catalysed by long-chain-fatty-acid---CoA ligase: FRAAL0735, FRAAL1640, FRAAL2616, FRAAL2836, FRAAL3190, FRAAL5098.
  Acyl-[acyl-carrier protein] + Malonyl-[acyl-carrier protein] => 3-Oxoacyl-[acyl-carrier protein]. Acyl-[acyl-carrier protein] + Malonyl-[acyl-carrier protein] <=> 3-Oxoacyl-[acyl-carrier protein] + CO2 + Acyl-carrier protein (R02768, EC 2.3.1.179). Catalysed by 3-oxoacyl-[acyl-carrier-protein] synthase II: fabF, fab.
  3-Oxoacyl-[acyl-carrier protein] <=> (3R)-3-Hydroxyacyl-[acyl-carrier protein]. (3R)-3-Hydroxyacyl-[acyl-carrier protein] + NADP+ <=> 3-Oxoacyl-[acyl-carrier protein] + NADPH + H+ (R02767, EC 1.1.1.100). Catalysed by 3-oxoacyl-[acyl-carrier protein] reductase: FRAAL0194, FRAAL3362, FRAAL3460, FRAAL3479, FRAAL3528, FRAAL3666, fabG, conserved hypothetical protein, putative oxidoreductase, FRAAL5468, FRAAL6450.
  trans-2,3-Dehydroacyl-[acyl-carrier protein] <=> Acyl-[acyl-carrier protein]. Acyl-[acyl-carrier protein] + NAD+ <=> trans-2,3-Dehydroacyl-[acyl-carrier protein] + NADH + H+ (R01403, EC 1.3.1.9). Catalysed by enoyl-[acyl-carrier protein] reductase II: FRAAL3436.
  Hexadecanoyl-[acp] + Malonyl-[acyl-carrier protein] => 3-Oxostearoyl-[acp]. Hexadecanoyl-[acp] + Malonyl-[acyl-carrier protein] <=> 3-Oxostearoyl-[acp] + Acyl-carrier protein + CO2 (R07762, EC 2.3.1.179). Catalysed by 3-oxoacyl-[acyl-carrier-protein] synthase II: fabF, fab.
  3-Oxostearoyl-[acp] <=> (3R)-3-Hydroxyoctadecanoyl-[acyl-carrier protein]. 3-Oxostearoyl-[acp] + NADPH + H+ <=> (3R)-3-Hydroxyoctadecanoyl-[acyl-carrier protein] + NADP+ (R07763, EC 1.1.1.100). Catalysed by 3-oxoacyl-[acyl-carrier protein] reductase: FRAAL0194, FRAAL3362, FRAAL3460, FRAAL3479, FRAAL3528, FRAAL3666, fabG, conserved hypothetical protein, putative oxidoreductase, FRAAL5468, FRAAL6450.
  (2E)-Octadecenoyl-[acp] <=> Octadecanoyl-[acyl-carrier protein]. (2E)-Octadecenoyl-[acp] + NADH + H+ <=> Octadecanoyl-[acyl-carrier protein] + NAD+ (R07765, EC 1.3.1.9). Catalysed by enoyl-[acyl-carrier protein] reductase II: FRAAL3436.
  Octadecanoyl-[acyl-carrier protein] => Oleoyl-[acyl-carrier protein]. Octadecanoyl-[acyl-carrier protein] + 2 Reduced ferredoxin + Oxygen + 2 H+ <=> Oleoyl-[acyl-carrier protein] + 2 Oxidized ferredoxin + 2 H2O (R03370, EC 1.14.19.2). Catalysed by acyl-[acyl-carrier protein] desaturase: FRAAL0670, FRAAL3187.
  Hexadecanoyl-[acp] => Hexadecenoyl-[acyl-carrier protein]. Hexadecanoyl-[acp] + 2 Reduced ferredoxin + Oxygen + 2 H+ <=> Hexadecenoyl-[acyl-carrier protein] + 2 Oxidized ferredoxin + 2 H2O (R08161, EC 1.14.19.2). Catalysed by acyl-[acyl-carrier protein] desaturase: FRAAL0670, FRAAL3187.
  Long-chain fatty acid => Long-chain acyl-CoA. ATP + Long-chain fatty acid + CoA <=> AMP + Diphosphate + Long-chain acyl-CoA (R00390, EC 6.2.1.3). Catalysed by long-chain-fatty-acid---CoA ligase: FRAAL0735, FRAAL1640, FRAAL2616, FRAAL2836, FRAAL3190, FRAAL5098.

## Other genes on the map
  FRAAL1551: Acyl carrier protein (partial match) [K02078]
  FRAAL2912: Acyl carrier protein [K02078]
  FRAAL3185: putative Acyl carrier protein [K02078]
  FRAAL5670: acyl carrier protein (partial match) [K02078]
  FRAAL6258: putative Acyl carrier protein (ACP) [K02078]
  FRAAL6384: putative Acyl carrier protein [K02078]
  FRAAL6827: acyl carrier protein (partial match) [K02078]

## Modules complete in this genome
  beta-Oxidation, acyl-CoA synthesis (M00086)
  Fatty acid biosynthesis, initiation (M00082)
